Gut microbiome atlas model msp_1387: Glyoxylate and dicarboxylate metabolism
Organism: unclassified Desulfovibrio (metagenomic species pangenome msp_1387)
10 reactions.
The model file names no subsystems; reactions are grouped by the subsystem or pathway that their identifiers have in BiGG, VMH, KEGG or MetaCyc, so a group may be only a fragment of its pathway.

- 2 H2O2 -> 2 H2O + O2 in the cytosol. hydrogen-peroxide:hydrogen-peroxide oxidoreductase (EC 1.11.1.6), no gene assigned.
- NAD + Formate -> NADH + CO2 in the cytosol. Formate:NAD+ oxidoreductase (EC 1.2.1.2), no gene assigned.
- NAD + Glycine + Tetrahydrofolate <-> NADH + CO2 + NH3 + 5-10-Methylenetetrahydrofolate in the cytosol. glycine synthase (EC 2.1.2.10), no gene assigned.
- H2O + NAD + Glycolaldehyde -> NADH + 2 H+ + Glycolate in the cytosol. glycolaldehyde:NAD+ oxidoreductase (EC 1.2.1.21), no gene assigned.
- O2 + Glycolate -> H2O2 + Glyoxalate in the cytosol. (S)-2-Hydroxy-acid:oxygen 2-oxidoreductase (EC 1.1.3.15), no gene assigned.
- NADPH + Glyoxalate + H+ -> NADP + Glycolate in the cytosol. Glycolate:NADP+ oxidoreductase (EC 1.1.1.79, 1.1.1.26), no gene assigned.
- NADH + Glyoxalate + H+ -> NAD + Glycolate in the cytosol. Glycolate:NAD+ oxidoreductase (EC 1.1.1.26, 1.1.1.29), no gene assigned.
- H2O + 2-Phosphoglycolate -> Phosphate + H+ + Glycolate in the cytosol. 2-Phosphoglycolate phosphohydrolase (EC 3.1.3.18), no gene assigned.
- NADH + H+ + Tartronate semialdehyde -> NAD + Glycerate in the cytosol. (R)-Glycerate:NAD+ oxidoreductase (EC 1.1.1.60), no gene assigned.
- NADPH + H+ + Tartronate semialdehyde -> NADP + Glycerate in the cytosol. (R)-Glycerate:NADP+ oxidoreductase (EC 1.1.1.60), no gene assigned.